Organism: Vitis vinifera
Source: GrapeCyc enzyme list, placed on PMN pathways by enzyme name (computationally predicted pathway/genome database)

Reaction steps:
1. L-phenylalanine => trans-cinnamate + ammonium (EC 4.3.1.25, 4.3.1.24)
   enzyme: phenylalanine ammonia-lyase, encoded by Vitvi13g00622, Vitvi11g00115, Vitvi00g04609, Vitvi11g01361, Vitvi13g04173, Vitvi11g04023, Vitvi11g04024, Vitvi11g04025, Vitvi11g04035, Vitvi11g04036, Vitvi06g04091
2. H+ + trans-cinnamate + dioxygen + NADPH => H2O + NADP+ + 4-coumarate (EC 1.14.13.11)
   enzyme: cinnamate 4-hydroxylase, encoded by Vitvi11g00924, Vitvi11g01045, Vitvi06g00803

Genes (14): Vitvi13g00622, Vitvi11g00115, Vitvi00g04609, Vitvi11g01361, Vitvi13g04173, Vitvi11g04023, Vitvi11g04024, Vitvi11g04025, Vitvi11g04035, Vitvi11g04036, Vitvi06g04091, Vitvi11g00924, Vitvi11g01045, Vitvi06g00803

Pathway name: phenylpropanoid biosynthesis, initial reactions

Identifier: PWY1F-467
Pathway class: Cinnamate Biosynthesis
Part of: superpathway of scopolin and esculin biosynthesis
Linked pathways: 4-coumarate -> free phenylpropanoid acid biosynthesis -> phenylpropanoid biosynthesis -> flavonoid biosynthesis
Evidence in the reference record: experimental
References: PMID 15276452, 9449848, 9235908

Summary (from the reference record of this pathway):
The enzyme catalyzing the reaction from phenylalanin to trans-cinnamate, i.e. phenylalanine ammonia-lyase (PAL) has been characterized in Arabidopsis thaliana [PMID 15276452]. The next step is catalyzed by a cytochrome P450 dependent monooxygenase, i.e. cinnamate-4-hydroxylase that has been found together with its corresponding reductase in Arabidopsis. Its molecular function has been confirmed as recombinant proteins in yeast [PMID 9449848] [PMID 9235908]. Coumarate is a branching compound that gives rise to a variety of secondary compounds such as flavonoids, stilbenes and lignin.
